Organism: Hordeum vulgare
Source: MapMan bin assignment (PLAZA 5.0)

Genes assigned to this bin (5):
Horvu_MOREX_4H01G035300, Horvu_MOREX_7H01G286100, Horvu_MOREX_2H01G601800, Horvu_MOREX_1H01G588100, Horvu_MOREX_5H01G311700

MapMan bin: Lipid metabolism > lipid droplet-associated activities > lipid droplet structural protein (OLEOSIN/OLO)
Identifier: 5.9.2
Parent bin: Lipid metabolism > lipid droplet-associated activities
